Organism: Desulfovibrio ferrophilus. Proteins placed by automatic annotation (unreviewed entries).

Sub-pathway: L-glutamate from L-proline
Step 2 of 2: L-glutamate gamma-semialdehyde dehydrogenase (EC 1.2.1.88). Genes: DFE_0053 (A0A2Z6AU80)
  L-glutamate 5-semialdehyde + NAD(+) + H2O = L-glutamate + NADH + 2 H(+) [RHEA:30235]

Pathway: L-proline degradation into L-glutamate (amino-acid degradation) in Desulfovibrio ferrophilus.
